Organism: Blastochloris viridis. Proteins placed by automatic annotation (unreviewed entries).

Sub-pathway: UDP-N-acetyl-alpha-D-glucosamine from N-acetyl-alpha-D-glucosamine 1-phosphate
Step 1 of 1: UDP-N-acetylglucosamine diphosphorylase (EC 2.7.7.23); glucosamine-1-phosphate N-acetyltransferase (EC 2.3.1.157). Genes: glmU (BVIRIDIS_09490, A0A0H5BF41)
  N-acetyl-alpha-D-glucosamine 1-phosphate + UTP + H(+) = UDP-N-acetyl-alpha-D-glucosamine + diphosphate [RHEA:13509]
  alpha-D-glucosamine 1-phosphate + acetyl-CoA = N-acetyl-alpha-D-glucosamine 1-phosphate + CoA + H(+) [RHEA:13725]

Pathway: UDP-N-acetyl-alpha-D-glucosamine biosynthesis (nucleotide-sugar biosynthesis) in Blastochloris viridis.
